DNA replication in Arenimonas malthae CC-JY-1

Class: Genetic information processing. Proteins placed by automatic annotation (unreviewed entries).

Member: ribonucleoside-diphosphate reductase (EC 1.17.4.1). Genes: N790_08290 (A0A091B4V8), N790_08285 (A0A091BR07)
  a 2'-deoxyribonucleoside 5'-diphosphate + [thioredoxin]-disulfide + H2O = a ribonucleoside 5'-diphosphate + [thioredoxin]-dithiol [RHEA:23252]
